Fatty acid biosynthesis in Sutterella megalosphaeroides
Subsystem of 2259134.3 (emmamglass/Bacterial_Pathogens_GENRE_Database), a genome-scale metabolic model of Sutterella megalosphaeroides. It holds 45 reactions and 22 genes.
The model file names no subsystems; reactions are grouped by the subsystem or pathway that their identifiers have in BiGG, VMH, KEGG or MetaCyc, so a group may be only a fragment of its pathway.
Gene identifiers with a prefix, such as bgm:CAL15_20670, appear to be sequence matches in KEGG and can belong to other species.

reaction | equation | compartment | EC | gene rule | PMID
rxn37337_c: Acyl-Coenzyme A Ligase | ATP + CoA + Palmitate → PPi + AMP + H+ + Palmitoyl-CoA | cytosol | 6.2.1.3 | bgm:CAL15_20670 or cfus:CYFUS_007908 or sutt:SUTMEG_17500 or sutt:SUTMEG_21030 or hch:HCH_06164 or axo:NH44784_061151 or sutt:SUTMEG_01430 or sutt:SUTMEG_17510 | -
rxn38011_c: ACCOACr | H2CO3 + ATP + Acetyl-CoA → ADP + Phosphate + H+ + Malonyl-CoA | cytosol | 6.4.1.2 | sutt:SUTMEG_17920 or sutt:SUTMEG_04330 or sutt:SUTMEG_10940 or sutt:SUTMEG_04320 | -
rxn30156_c: FabD | H+ + Malonyl-CoA + ACP ⇌ CoA + Malonyl-acyl-carrierprotein- | cytosol | 2.3.1.39, 2.3.1.85, 2.3.1.86 | sutt:SUTMEG_18920 | -
rxn38482_c: 3-oxo-hexanoyl-[acyl-carrier protein] synthase | Butyryl-ACP + Malonyl-acyl-carrierprotein- ⇌ 3-Oxohexanoyl-[acp] + CO2 + ACP | cytosol | 2.3.1.179, 2.3.1.180, 2.3.1.41 | sutt:SUTMEG_12710 or sutt:SUTMEG_18890 or aok:A3BBH6_12050 or sutt:SUTMEG_12690 | -
rxn38484_c: 3-Hydroxyhexanoyl-[Acyl-Carrier Protein] Reductase | D-3-Hydroxyhexanoyl-[acp] + NADP ⇌ NADPH + 3-Oxohexanoyl-[acp] | cytosol | 1.1.1.100, 2.3.1.85, 2.3.1.86 | sutt:SUTMEG_18910 or sutt:SUTMEG_12700 | -
rxn31276_c: 3-oxoacyl-[acyl-carrier-protein] synthase | Myristoyl-ACP + Malonyl-acyl-carrierprotein- ⇌ 3-oxohexadecanoyl-acp + CO2 + ACP | cytosol | 2.3.1.179, 2.3.1.180, 2.3.1.41 | sutt:SUTMEG_12710 or sutt:SUTMEG_18890 or aok:A3BBH6_12050 or sutt:SUTMEG_12690 | -
rxn31257_c: (3R)-3-Hydroxypalmitoyl-[acyl-carrier-protein]:NADP+ oxidoreductase | R-3-hydroxypalmitoyl-acyl-carrierprotein- + NADP + 2 H+ ⇌ NADPH + 3-oxohexadecanoyl-acp | cytosol | 1.1.1.100, 2.3.1.85, 2.3.1.86 | sutt:SUTMEG_18910 or sutt:SUTMEG_12700 | -
rxn38486_c: 3-oxo-decanoyl-[acyl-carrier protein] synthase | Octanoyl-ACP + Malonyl-acyl-carrierprotein- ⇌ 3-oxodecanoyl-acp + CO2 + ACP | cytosol | 2.3.1.179, 2.3.1.180, 2.3.1.41 | sutt:SUTMEG_12710 or sutt:SUTMEG_18890 or aok:A3BBH6_12050 or sutt:SUTMEG_12690 | -
rxn31255_c: (3R)-3-Hydroxydecanoyl-[acyl-carrier-protein]:NADP+ oxidoreductase | (R)-3-Hydroxydecanoyl-[acyl-carrier protein] + NADP ⇌ NADPH + H+ + 3-oxodecanoyl-acp | cytosol | 1.1.1.100, 2.3.1.85, 2.3.1.86 | sutt:SUTMEG_18910 or sutt:SUTMEG_12700 | -
rxn38490_c: Beta-Ketoacyl-Acp Synthetase | Dodecanoyl-ACP + Malonyl-acyl-carrierprotein- ⇌ 3-oxotetradecanoyl-acp + CO2 + ACP | cytosol | 2.3.1.179, 2.3.1.180, 2.3.1.41 | sutt:SUTMEG_12710 or sutt:SUTMEG_18890 or aok:A3BBH6_12050 or sutt:SUTMEG_12690 | -
rxn38492_c: 3-Oxo-Meristoyl-[Acyl-Carrier Protein] Reductase | NADP + HMA ⇌ NADPH + 3-oxotetradecanoyl-acp | cytosol | 1.1.1.100, 2.3.1.85, 2.3.1.86 | sutt:SUTMEG_18910 or sutt:SUTMEG_12700 | -
rxn38485_c: 3-oxo-octanoyl-[acyl-carrier protein] synthase | Hexanoyl-ACP + H+ + Malonyl-acyl-carrierprotein- ⇌ 3-oxooctanoyl-acp + CO2 + ACP | cytosol | 2.3.1.179, 2.3.1.180, 2.3.1.41 | sutt:SUTMEG_12710 or sutt:SUTMEG_18890 or aok:A3BBH6_12050 or sutt:SUTMEG_12690 | -
rxn31256_c: (3R)-3-Hydroxyoctanoyl-[acyl-carrier-protein]:NADP+ oxidoreductase | (R)-3-Hydroxyoctanoyl-[acyl-carrier protein] + NADP ⇌ NADPH + H+ + 3-oxooctanoyl-acp | cytosol | 1.1.1.100, 2.3.1.85, 2.3.1.86 | sutt:SUTMEG_18910 or sutt:SUTMEG_12700 | -
rxn37965_c: Acetoacetyl-[Acyl-Carrier Protein] Synthase | Acetyl-ACP + Malonyl-acyl-carrierprotein- ⇌ Acetoacetyl-ACP + CO2 + ACP | cytosol | 2.3.1.179, 2.3.1.180, 2.3.1.41 | sutt:SUTMEG_12710 or sutt:SUTMEG_18890 or aok:A3BBH6_12050 or sutt:SUTMEG_12690 | -
rxn31254_c: (3R)-3-Hydroxybutanoyl-[acyl-carrier protein]:NADP+ oxidoreductase | (R)-3-Hydroxybutanoyl-[acyl-carrier protein] + NADP ⇌ NADPH + Acetoacetyl-ACP | cytosol | 1.1.1.100, 2.3.1.85, 2.3.1.86 | sutt:SUTMEG_18910 or sutt:SUTMEG_12700 | -
rxn38487_c: 3-oxo-dodecanoyl-[acyl-carrier protein] synthase | Decanoyl-ACP + Malonyl-acyl-carrierprotein- ⇌ 3-oxododecanoyl-acp + CO2 + ACP | cytosol | 2.3.1.179, 2.3.1.180, 2.3.1.41 | sutt:SUTMEG_12710 or sutt:SUTMEG_18890 or aok:A3BBH6_12050 or sutt:SUTMEG_12690 | -
rxn38489_c: 3-Oxo-Dodecanoyl-[Acyl-Carrier Protein] Reductase | D-3-Hydroxydodecanoyl-[acp] + NADP ⇌ NADPH + 3-oxododecanoyl-acp | cytosol | 1.1.1.100, 2.3.1.85, 2.3.1.86 | sutt:SUTMEG_18910 or sutt:SUTMEG_12700 | -
rxn30096_c: 3-Oxoacyl-[Acyl-Carrier-Protein] Synthase Homolog | hexadecanoyl-acp + H+ + Malonyl-acyl-carrierprotein- ⇌ 3-Oxostearoyl-[acp] + CO2 + ACP | cytosol | 2.3.1.-, 2.3.1.179, 2.3.1.41 | sutt:SUTMEG_12710 or sutt:SUTMEG_18890 or aok:A3BBH6_12050 or sutt:SUTMEG_12690 | -
rxn34727_c: Fatty-Acyl-Acp Hydrolase (N-C8:0) | H2O + Octanoyl-ACP ⇌ octanoate + H+ + ACP | cytosol | 3.1.2.-, 3.1.2.14 | afw:Anae109_0343 | -
rxn34719_c: Fatty-Acyl-Acp Hydrolase (N-C10:0) | H2O + Decanoyl-ACP ⇌ Decanoate + H+ + ACP | cytosol | 3.1.2.-, 3.1.2.14 | afw:Anae109_0343 | -
rxn37968_c: 3.1.2.21-RXN | H2O + Dodecanoyl-ACP ⇌ ddca + H+ + ACP | cytosol | 3.1.2.14, 3.1.2.21 | afw:Anae109_0343 | -
rxn30175_c: 3-oxoacyl-[acyl-carrier-protein] reductase | NADPH + H+ + 3-Oxostearoyl-[acp] ⇌ 3-Hydroxystearoyl-[acp] + NADP | cytosol | 1.1.1.100 | sutt:SUTMEG_18910 or sutt:SUTMEG_12700 | -
rxn30140_c: 3-Hydroxyacyl-Thioester Dehydratase | 3-Hydroxystearoyl-[acp] ⇌ H2O + (2E)-Octadecenoyl-[acp] | cytosol | 4.2.1.- | sutt:SUTMEG_08190 | -
rxn25720_c: Trans-Octadec-2-Enoyl-[Acyl-Carrier-Protein] Reductase | Stearoyl-[acyl-carrier protein] + NAD ⇌ (2E)-Octadecenoyl-[acp] + NADH + H+ | cytosol | 1.3.1.-, 1.3.1.9 | sutt:SUTMEG_04850 | -
rxn31275_c: C-acyltransferase(decarboxylating, oxoacyl- and enoyl-reducing) | NAD + Myristoyl-ACP ⇌ (2E)-Tetradecenoyl-[acp] + NADH + 2 H+ | cytosol | 1.3.1.9, 2.3.1.86 | sutt:SUTMEG_04850 | -
rxn30116_c: C-acyltransferase(decarboxylating, oxoacyl- and enoyl-reducing and | NADP + Myristoyl-ACP ⇌ NADPH + 2 H+ + (2E)-Tetradecenoyl-[acp] | cytosol | 1.3.1.10, 2.3.1.85 | sutt:SUTMEG_04850 | -
rxn31326_c: Fatty-Acid Synthase | HMA ⇌ H2O + (2E)-Tetradecenoyl-[acp] | cytosol | 2.3.1.85, 2.3.1.86, 4.2.1.59 | sutt:SUTMEG_08190 | -
rxn31323_c: Fatty-Acid Synthase | (R)-3-Hydroxyoctanoyl-[acyl-carrier protein] ⇌ H2O + (2E)-Octenoyl-[acp] | cytosol | 2.3.1.85, 2.3.1.86, 4.2.1.58 | sutt:SUTMEG_08190 | -
rxn34718_c: Enoyl-[Acyl-Carrier-Protein] Reductase (Nadph) (N-C8:0) | (2E)-Octenoyl-[acp] + NADPH + H+ ⇌ NADP + Octanoyl-ACP | cytosol | 1.3.1.10, 1.3.1.39, 2.3.1.85 | sutt:SUTMEG_04850 | -
rxn25746_c: Trans Oct-2-Enoyl-[Acp] Reductase | NAD + Octanoyl-ACP ⇌ NADH + H+ + (2E)-Octenoyl-[acp] | cytosol | 1.3.1.9, 2.3.1.86 | sutt:SUTMEG_04850 | -
rxn31322_c: Fatty-Acid Synthase | D-3-Hydroxyhexanoyl-[acp] ⇌ H2O + (2E)-Hexenoyl-[acp] | cytosol | 2.3.1.85, 2.3.1.86, 4.2.1.58 | sutt:SUTMEG_08190 | -
rxn34717_c: Enoyl-[Acyl-Carrier-Protein] Reductase (Nadph) (N-C6:0) | (2E)-Hexenoyl-[acp] + NADPH + H+ ⇌ NADP + Hexanoyl-ACP | cytosol | 1.3.1.10, 1.3.1.39, 2.3.1.85 | sutt:SUTMEG_04850 | -
rxn25745_c: Trans Hex-2-Enoyl-[Acp]-Reductase | NAD + Hexanoyl-ACP ⇌ NADH + H+ + (2E)-Hexenoyl-[acp] | cytosol | 1.3.1.9, 2.3.1.86 | sutt:SUTMEG_04850 | -
rxn31324_c: Fatty-Acid Synthase | (R)-3-Hydroxydecanoyl-[acyl-carrier protein] ⇌ H2O + H+ + (2E)-Decenoyl-[acp] | cytosol | 2.3.1.85, 2.3.1.86, 4.2.1.58 | sutt:SUTMEG_08190 | -
rxn31272_c: 2enoyl-acp reductase (c10:0) | NAD + Decanoyl-ACP ⇌ (2E)-Decenoyl-[acp] + NADH + 2 H+ | cytosol | 1.3.1.9, 2.3.1.86 | sutt:SUTMEG_04850 | -
rxn34709_c: Enoyl-[Acyl-Carrier-Protein] Reductase (Nadph) (N-C10:0) | NADPH + 2 H+ + (2E)-Decenoyl-[acp] ⇌ NADP + Decanoyl-ACP | cytosol | 1.3.1.10, 2.3.1.85 | sutt:SUTMEG_04850 | -
rxn31321_c: Crotonoyl-[Acyl-Carrier-Protein] Hydratase | (R)-3-Hydroxybutanoyl-[acyl-carrier protein] ⇌ H2O + But-2-enoyl-[acyl-carrier protein] | cytosol | 4.2.1.58 | sutt:SUTMEG_08190 | -
rxn31253_c: 2enoyl-acp reductase (c4:0) | NAD + Butyryl-ACP ⇌ But-2-enoyl-[acyl-carrier protein] + NADH + 2 H+ | cytosol | 1.3.1.9, 2.3.1.86 | sutt:SUTMEG_04850 | -
rxn34716_c: Enoyl-[Acyl-Carrier-Protein] Reductase (Nadph) (N-C4:0) | NADPH + 2 H+ + But-2-enoyl-[acyl-carrier protein] ⇌ NADP + Butyryl-ACP | cytosol | 1.3.1.10 | sutt:SUTMEG_04850 | -
rxn31325_c: Fatty-Acid Synthase | D-3-Hydroxydodecanoyl-[acp] ⇌ H2O + (2E)-Dodecenoyl-[acp] | cytosol | 2.3.1.85, 2.3.1.86, 4.2.1.58 | sutt:SUTMEG_08190 | -
rxn25749_c: Trans Dodec-2-Enoyl-[Acp] Reductase | NAD + Dodecanoyl-ACP ⇌ (2E)-Dodecenoyl-[acp] + NADH + 2 H+ | cytosol | 1.3.1.9, 2.3.1.86 | sutt:SUTMEG_04850 | -
rxn34710_c: Enoyl-[Acyl-Carrier-Protein] Reductase (Nadph) (N-C12:0) | NADPH + 2 H+ + (2E)-Dodecenoyl-[acp] ⇌ NADP + Dodecanoyl-ACP | cytosol | 1.3.1.10, 1.3.1.39, 2.3.1.85 | sutt:SUTMEG_04850 | -
rxn31327_c: Fatty-Acid Synthase | 2 H+ + R-3-hydroxypalmitoyl-acyl-carrierprotein- ⇌ H2O + (2E)-Hexadecenoyl-[acp] | cytosol | 2.3.1.85, 2.3.1.86, 4.2.1.61 | sutt:SUTMEG_08190 | -
rxn31887_c: Hexadecanoyl-[Acyl-Carrier Protein:Malonyl-Coa | (2E)-Hexadecenoyl-[acp] + NADPH + H+ ⇌ NADP + hexadecanoyl-acp | cytosol | 1.3.1.10, 2.3.1.85 | sutt:SUTMEG_04850 | -
rxn31277_c: 2enoyl-acp reductase (c16:0) | NAD + hexadecanoyl-acp ⇌ NADH + H+ + (2E)-Hexadecenoyl-[acp] | cytosol | 1.3.1.9, 2.3.1.86 | sutt:SUTMEG_04850 | -

Genes: bgm:CAL15_20670, cfus:CYFUS_007908, sutt:SUTMEG_17500, sutt:SUTMEG_21030, hch:HCH_06164, axo:NH44784_061151, sutt:SUTMEG_01430, sutt:SUTMEG_17510, sutt:SUTMEG_17920, sutt:SUTMEG_04330, sutt:SUTMEG_10940, sutt:SUTMEG_04320, sutt:SUTMEG_12710, sutt:SUTMEG_18890, aok:A3BBH6_12050, sutt:SUTMEG_12690, sutt:SUTMEG_18920, sutt:SUTMEG_04850, sutt:SUTMEG_18910, sutt:SUTMEG_12700, sutt:SUTMEG_08190, afw:Anae109_0343